Phenylacetate degradation in Helcobacillus massiliensis

Class: Aromatic compound metabolism. Proteins placed by automatic annotation (unreviewed entries).

Member: phenylacetate--CoA ligase (EC 6.2.1.30). Genes: FHX50_001932 (A0A839QV81)
  2-phenylacetate + ATP + CoA = phenylacetyl-CoA + AMP + diphosphate [RHEA:20956]
